Folate biosynthesis - Xanthomonas citri subsp. citri 306
KEGG pathway xac00790
Organism: Xanthomonas citri subsp. citri 306 (Prokaryotes > Bacteria > other Gammaproteobacteria > Xanthomonas)
Derived from the reference map by orthology, which does not show that the pathway is active here.
Class: Metabolism > Metabolism of cofactors and vitamins

[Tetrahydrofolate biosynthesis, GTP => THF (module M00126, complete in this genome)]
Step 1: GTP => Formamidopyrimidine nucleoside triphosphate. GTP + H2O <=> Formamidopyrimidine nucleoside triphosphate (R00428, EC 3.5.4.16). Catalysed by GTP cyclohydrolase IA: folE (XAC4302); GTP cyclohydrolase IB: XAC1781.
Step 2: Formamidopyrimidine nucleoside triphosphate => 2,5-Diaminopyrimidine nucleoside triphosphate. Formamidopyrimidine nucleoside triphosphate + H2O <=> 2,5-Diaminopyrimidine nucleoside triphosphate + Formate (R05046, EC 3.5.4.16). Catalysed by GTP cyclohydrolase IA: folE; GTP cyclohydrolase IB: XAC1781.
Step 3: 2,5-Diaminopyrimidine nucleoside triphosphate <=> 2,5-Diamino-6-(5'-triphosphoryl-3',4'-trihydroxy-2'-oxopentyl)-amino-4-oxopyrimidine (R05048, EC 3.5.4.16). Catalysed by GTP cyclohydrolase IA: folE; GTP cyclohydrolase IB: XAC1781.
Step 4: 2,5-Diamino-6-(5'-triphosphoryl-3',4'-trihydroxy-2'-oxopentyl)-amino-4-oxopyrimidine => 7,8-Dihydroneopterin 3'-triphosphate. 7,8-Dihydroneopterin 3'-triphosphate + H2O <=> 2,5-Diamino-6-(5'-triphosphoryl-3',4'-trihydroxy-2'-oxopentyl)-amino-4-oxopyrimidine (R04639, EC 3.5.4.16). Catalysed by GTP cyclohydrolase IA: folE; GTP cyclohydrolase IB: XAC1781.
Step 5: 7,8-Dihydroneopterin 3'-triphosphate => Dihydroneopterin phosphate. Reaction R04638. No gene is listed for this step.
Step 6: Dihydroneopterin phosphate => 7,8-Dihydroneopterin. Reaction R04621. No gene is listed for this step.
- Alternative to steps 5-6: 7,8-Dihydroneopterin 3'-triphosphate => 7,8-Dihydroneopterin. 7,8-Dihydroneopterin 3'-triphosphate + 3 H2O <=> 7,8-Dihydroneopterin + 3 Orthophosphate (R04620, EC 3.1.3.1). Catalysed by alkaline phosphatase: phoA (XAC2759); alkaline phosphatase D: phoD (XAC4166), XAC4167.
Step 7: 7,8-Dihydroneopterin => 6-(Hydroxymethyl)-7,8-dihydropterin. 7,8-Dihydroneopterin <=> Glycolaldehyde + 6-(Hydroxymethyl)-7,8-dihydropterin (R03504, EC 4.1.2.25). Catalysed by 7,8-dihydroneopterin aldolase/epimerase/oxygenase: folB (XAC3870).
Step 8: 6-(Hydroxymethyl)-7,8-dihydropterin => 6-Hydroxymethyl-7,8-dihydropterin diphosphate. ATP + 6-(Hydroxymethyl)-7,8-dihydropterin <=> AMP + 6-Hydroxymethyl-7,8-dihydropterin diphosphate (R03503, EC 2.7.6.3). Catalysed by 2-amino-4-hydroxy-6-hydroxymethyldihydropteridine diphosphokinase: folK (XAC1784), folK (XAC0686).
Step 9: From the product of step 7: 6-(Hydroxymethyl)-7,8-dihydropterin => Dihydropteroate. 6-(Hydroxymethyl)-7,8-dihydropterin + 4-Aminobenzoate <=> Dihydropteroate + H2O (R03066, EC 2.5.1.15). Catalysed by dihydropteroate synthase: folP (XAC1733).
Step 10: From the product of step 8: 6-Hydroxymethyl-7,8-dihydropterin diphosphate => Dihydropteroate. 6-Hydroxymethyl-7,8-dihydropterin diphosphate + 4-Aminobenzoate <=> Diphosphate + Dihydropteroate (R03067, EC 2.5.1.15). Catalysed by dihydropteroate synthase: folP.
Step 11: Dihydropteroate => Dihydrofolate. ATP + Dihydropteroate + L-Glutamate <=> ADP + Orthophosphate + Dihydrofolate (R02237, EC 6.3.2.12, 6.3.2.17). Catalysed by dihydrofolate synthase / folylpolyglutamate synthase: folC (XAC1029).
Step 12: Dihydrofolate <=> Tetrahydrofolate. Tetrahydrofolate + NAD+ <=> Dihydrofolate + NADH + H+ (R00936, EC 1.5.1.3). Catalysed by dihydrofolate reductase: folA (XAC0844). Alternatively: Tetrahydrofolate + NADP+ <=> Dihydrofolate + NADPH + H+ (R00939, EC 1.5.1.3). Catalysed by dihydrofolate reductase: folA.

[PreQ1 biosynthesis, GTP => 7-Aminomethyl-7-deazaguanine (module M00988, complete in this genome)]
Step 1: GTP => Formamidopyrimidine nucleoside triphosphate. Reaction R00428 (folE, XAC1781), as in step 1 of module M00126.
Step 2: Formamidopyrimidine nucleoside triphosphate => 2,5-Diaminopyrimidine nucleoside triphosphate. Reaction R05046 (folE, XAC1781), as in step 2 of module M00126.
Step 3: 2,5-Diaminopyrimidine nucleoside triphosphate => 2,5-Diamino-6-(5'-triphosphoryl-3',4'-trihydroxy-2'-oxopentyl)-amino-4-oxopyrimidine. Reaction R05048 (folE, XAC1781), as in step 3 of module M00126.
Step 4: 2,5-Diamino-6-(5'-triphosphoryl-3',4'-trihydroxy-2'-oxopentyl)-amino-4-oxopyrimidine => 7,8-Dihydroneopterin 3'-triphosphate. Reaction R04639 (folE, XAC1781), as in step 4 of module M00126.
Step 5: 7,8-Dihydroneopterin 3'-triphosphate => 6-Carboxy-5,6,7,8-tetrahydropterin. 7,8-Dihydroneopterin 3'-triphosphate + H2O <=> 6-Carboxy-5,6,7,8-tetrahydropterin + Acetaldehyde + Triphosphate (R09959, EC 4.1.2.50). Catalysed by 6-pyruvoyltetrahydropterin/6-carboxytetrahydropterin synthase: ptps (XAC3614).
Step 6: 6-Carboxy-5,6,7,8-tetrahydropterin => 7-Carboxy-7-carbaguanine. 6-Carboxy-5,6,7,8-tetrahydropterin <=> 7-Carboxy-7-carbaguanine + Ammonia (R10002, EC 4.3.99.3). Catalysed by 7-carboxy-7-deazaguanine synthase: XAC3139.
Step 7: 7-Carboxy-7-carbaguanine => 7-Cyano-7-carbaguanine. 2 ATP + Ammonia + 7-Carboxy-7-carbaguanine <=> 2 AMP + 2 Diphosphate + 7-Cyano-7-carbaguanine (R09978, EC 6.3.4.20). Catalysed by 7-cyano-7-deazaguanine synthase: exsB (XAC3137).
Step 8: 7-Cyano-7-carbaguanine => 7-Aminomethyl-7-carbaguanine. 7-Aminomethyl-7-carbaguanine + 2 NADP+ <=> 7-Cyano-7-carbaguanine + 2 NADPH + 2 H+ (R07605, EC 1.7.1.13). Catalysed by 7-cyano-7-deazaguanine reductase: XAC3846.

[Molybdenum cofactor biosynthesis, GTP => molybdenum cofactor (module M00880, complete in this genome)]
Step 1: GTP => (8S)-3',8-Cyclo-7,8-dihydroguanosine 5'-triphosphate. GTP + S-Adenosyl-L-methionine + Reduced acceptor <=> (8S)-3',8-Cyclo-7,8-dihydroguanosine 5'-triphosphate + 5'-Deoxyadenosine + L-Methionine + Acceptor (R09394, EC 4.1.99.22). Catalysed by GTP 3',8-cyclase: moaA (XAC1097).
Step 2: (8S)-3',8-Cyclo-7,8-dihydroguanosine 5'-triphosphate => Precursor Z. (8S)-3',8-Cyclo-7,8-dihydroguanosine 5'-triphosphate + H2O <=> Precursor Z + Diphosphate (R11372, EC 4.6.1.17). Catalysed by cyclic pyranopterin monophosphate synthase: moaC (XAC1098).
Step 3: Precursor Z => Molybdopterin. Precursor Z + 2 Thiocarboxy-[sulfur-carrier protein] <=> Molybdopterin + 2 Sulfur-carrier protein (R09395, EC 2.8.1.12). Catalysed by molybdopterin synthase catalytic subunit: moaE (XAC1100).
Step 4: Molybdopterin => Adenylated molybdopterin. ATP + Molybdopterin <=> Diphosphate + Adenylated molybdopterin (R09726, EC 2.7.7.75). Catalysed by molybdopterin adenylyltransferase: moaB (XAC0942).
Step 5: Adenylated molybdopterin => Molybdoenzyme molybdenum cofactor. Adenylated molybdopterin + Molybdate <=> Molybdoenzyme molybdenum cofactor + AMP + H2O (R09735, EC 2.10.1.1). Catalysed by molybdopterin molybdotransferase: moeA (XAC2022), moeA (XAC2032).

[Further reactions]
- GTP => 2,5-Diamino-6-(5-phospho-D-ribosylamino)pyrimidin-4(3H)-one. GTP + 4 H2O <=> Formate + 2,5-Diamino-6-(5-phospho-D-ribosylamino)pyrimidin-4(3H)-one + 2 Orthophosphate (R00425, EC 3.5.4.25). Catalysed by GTP cyclohydrolase II: ribA (XAC3792); 3,4-dihydroxy 2-butanone 4-phosphate synthase / GTP cyclohydrolase II: ribA (XAC0749).
- 7,8-Dihydroneopterin 3'-triphosphate => 6-Pyruvoyltetrahydropterin. 7,8-Dihydroneopterin 3'-triphosphate <=> 6-Pyruvoyltetrahydropterin + Triphosphate (R04286, EC 4.2.3.12). Catalysed by 6-pyruvoyltetrahydropterin/6-carboxytetrahydropterin synthase: ptps.
- 7,8-Dihydroneopterin => 7,8-Dihydroxanthopterin. 7,8-Dihydroneopterin + Oxygen <=> 7,8-Dihydroxanthopterin + Formate + Glycolaldehyde (R11037, EC 1.13.11.81). Catalysed by 7,8-dihydroneopterin aldolase/epimerase/oxygenase: folB.
- 7,8-Dihydroneopterin <=> 7,8-Dihydromonapterin (R11073, EC 5.1.99.8). Catalysed by 7,8-dihydroneopterin aldolase/epimerase/oxygenase: folB.
- Dihydrofolate <=> Folate. Dihydrofolate + NAD+ <=> Folate + NADH + H+ (R02235, EC 1.5.1.3). Catalysed by dihydrofolate reductase: folA.
- Folate => Tetrahydrofolate. Tetrahydrofolate + 2 NAD+ <=> Folate + 2 NADH + 2 H+ (R00937, EC 1.5.1.3). Catalysed by dihydrofolate reductase: folA.
- Tetrahydrofolate <=> THF-L-glutamate. ATP + Tetrahydrofolate + L-Glutamate <=> ADP + Orthophosphate + THF-L-glutamate (R00942, EC 6.3.2.17). Catalysed by dihydrofolate synthase / folylpolyglutamate synthase: folC.
- Folate => Tetrahydrofolate. Tetrahydrofolate + 2 NADP+ <=> Folate + 2 NADPH + 2 H+ (R00940, EC 1.5.1.3). Catalysed by dihydrofolate reductase: folA.
- Dihydrofolate <=> Folate. Dihydrofolate + NADP+ <=> Folate + NADPH + H+ (R02236, EC 1.5.1.3). Catalysed by dihydrofolate reductase: folA.
- Tetrahydrobiopterin => 4a-Hydroxytetrahydrobiopterin. L-Phenylalanine + Tetrahydrobiopterin + Oxygen <=> L-Tyrosine + 4a-Hydroxytetrahydrobiopterin (R07211, EC 1.14.16.1). Catalysed by phenylalanine-4-hydroxylase: pah (XAC0174).
- 4a-Hydroxytetrahydrobiopterin => Dihydrobiopterin. 4a-Hydroxytetrahydrobiopterin <=> Dihydrobiopterin + H2O (R04734, EC 4.2.1.96). Catalysed by 4a-hydroxytetrahydrobiopterin dehydratase: phhb (XAC2116).
- 7,8-Dihydrobiopterin => Tetrahydrobiopterin. Tetrahydrobiopterin + NADP+ <=> 7,8-Dihydrobiopterin + NADPH + H+ (R11765, EC 1.5.1.3, 1.5.1.33). Catalysed by dihydrofolate reductase: folA; pteridine reductase: ptr1 (XAC0688).
- Molybdoenzyme molybdenum cofactor => Guanylyl molybdenum cofactor. Molybdoenzyme molybdenum cofactor + GTP <=> Guanylyl molybdenum cofactor + Diphosphate (R11581, EC 2.7.7.77). Catalysed by molybdenum cofactor guanylyltransferase: mobA (XAC2033).
- Molybdoenzyme molybdenum cofactor => Cytidylyl molybdenum cofactor. Molybdoenzyme molybdenum cofactor + CTP <=> Cytidylyl molybdenum cofactor + Diphosphate (R11582, EC 2.7.7.76). Catalysed by molybdenum cofactor cytidylyltransferase: XAC2888.
- Biopterin => Tetrahydrobiopterin. Tetrahydrobiopterin + 2 NADP+ <=> Biopterin + 2 NADPH + 2 H+ (R01812, EC 1.5.1.33). Catalysed by pteridine reductase: ptr1.
- Biopterin => 7,8-Dihydrobiopterin. 7,8-Dihydrobiopterin + NADP+ <=> Biopterin + NADPH + H+ (R12644, EC 1.5.1.33). Catalysed by pteridine reductase: ptr1.
- Chorismate => 4-Amino-4-deoxychorismate. Chorismate + 2 L-Glutamine + H2O <=> 4-Amino-4-deoxychorismate + 2 L-Glutamate + Ammonia (R12939, EC 2.6.1.123). Catalysed by 4-amino-4-deoxychorismate synthase (2-amino-4-deoxychorismate-forming) component I: trpE (XAC1130).
- THF-polyglutamate <=> THF-polyglutamate. ATP + THF-polyglutamate(n) + L-Glutamate <=> ADP + Orthophosphate + THF-polyglutamate(n+1) (R04241, EC 6.3.2.17). Catalysed by dihydrofolate synthase / folylpolyglutamate synthase: folC.

[Modules complete in this genome]
- Tetrahydrofolate biosynthesis, GTP => THF (M00126)
- Molybdenum cofactor biosynthesis, GTP => molybdenum cofactor (M00880)
- PreQ1 biosynthesis, GTP => 7-Aminomethyl-7-deazaguanine (M00988)
